Organism: Nitrosomonas mobilis. Proteins placed by automatic annotation (unreviewed entries).

Member: anhydro-N-acetylmuramic acid kinase (EC 2.7.1.170). Genes: anmK (NSMM_880020, A0A1G5SIK0)
  1,6-anhydro-N-acetyl-beta-muramate + ATP + H2O = N-acetyl-D-muramate 6-phosphate + ADP + H(+) [RHEA:24952]

Pathway: 1,6-anhydro-N-acetylmuramate degradation (amino-sugar metabolism) in Nitrosomonas mobilis.
